Organism: Homo sapiens
Evidence: text mining, prediction, high-throughput screens or automatic expansion of pathway diagrams; not curated as such by hand

Text-mined or predicted regulation:
1. E2F4 (Transcription factor E2F4) regulates transcription of [this gene product] [HTRIdb, PAZAR, DoRothEA confidence D; PMID 17531812]
2. Transcription factors without a cited paper, each regulates transcription of [this gene product]: ETS1, TFAP2C [PAZAR, DoRothEA confidence D]

Intercellular roles and location: extracellular, intracellular, receptor, transmembrane

Target: SLC27A3
Identifier: Q5K4L6
Protein name: Long-chain fatty acid transport protein 3